Path2Models BMID000000140665: Glycosylphosphatidylinositol(GPI)-anchor biosynthesis
Organism: Clavispora lusitaniae (strain ATCC 42720)
10 reactions and 16 genes.
The model assigns no subsystems; reactions are grouped by the KEGG pathway of their KEGG reaction, so a group may be only a fragment of its pathway. Arrows are two-way because the pipeline did not curate directions.

1. R05916_c, EC 2.4.1.198
   UDP + MNXM9315 ⇌ UDP-N-acetyl-alpha-D-glucosamine(2-) + a 1-phosphatidyl-1D-myo-inositol  (intracellular)
   Genes: CLUG_01563 or CLUG_02691 or CLUG_00432 or CLUG_04313 or CLUG_05571 or CLUG_03709

2. MNXR16366_i, EC 3.5.1.89
   H2O + MNXM9315 ⇌ acetate + MNXM7902  (intracellular)
   Genes: CLUG_01303

3. R05918_c, EC 2.3.-.-
   CoA + MNXM9282 ⇌ MNXM7902 + palmitoyl-CoA  (intracellular)
   Genes: CLUG_01079

4. R05919_c
   Dolichyl phosphate + MNXM9293 ⇌ Dolichyl phosphate D-mannose + MNXM9282  (intracellular)
   Genes: CLUG_05017

5. R05922_c, EC 2.4.1.-
   Dolichyl phosphate D-mannose + MNXM9301 ⇌ MNXM7903 + Dolichyl phosphate  (intracellular)
   Genes: CLUG_01826

6. MNXR60657_i
   sn-glycero-3-phosphoethanolamine zwitterion + MNXM7903 ⇌ MNXM13348 + 1,2-diacyl-sn-glycerol  (intracellular)
   Genes: CLUG_04993 or CLUG_04295

7. MNXR59964_i, EC 2.7.-.-
   1,2-diacyl-sn-glycerol + MNXM9300 ⇌ sn-glycero-3-phosphoethanolamine zwitterion + MNXM9293  (intracellular)
   Genes: CLUG_00555

8. MNXR59966_i, EC 2.7.-.-
   sn-glycero-3-phosphoethanolamine zwitterion + MNXM9331 ⇌ MNXM13363 + 1,2-diacyl-sn-glycerol  (intracellular)
   Genes: CLUG_00522

9. MNXR36357_i
   Dolichyl phosphate + MNXM9266 ⇌ Dolichyl phosphate D-mannose + MNXM7903  (intracellular)
   Genes: CLUG_00882

10. MNXR36237_i, EC 2.4.1.-
   Dolichyl phosphate + MNXM9301 ⇌ Dolichyl phosphate D-mannose + MNXM9300  (intracellular)
   Genes: CLUG_01403